Organism: Rattus norvegicus (translated from human by orthology)

Regulation collected from pathway and interaction resources:
- Vhl (von Hippel-Lindau disease tumor suppressor) inhibits [this gene product] [HPRD, Lit-BM-17, Wang; PMID 12912922]
- Signalling regulators without a cited paper, each activates [this gene product]: A0A0G2JXM2, A6IBW0, Cdk9, Ercc2, Gtf2h1, Gtf2h3 [Wang]
- Foxp3 regulates transcription of [this gene product] [HTRIdb; PMID 20554955]
- Binding partners, no direction known: A0A8I6A2X2 [HINT, HPRD, Wang; PMID 10567706, 16282592, 26496610, 27193682, 30190596, 31110295, 33707221, 33767390, 33961781, 35271311, 9528765]; A6J085 [HINT, Wang; PMID 26496610, 33961781, 35271311]; A6J9I8 [HINT, SPIKE; PMID 15175163, 26496610, 17145710]; A6J9V4 [HINT, Wang; PMID 26496610, 33961781, 35271311]; A6JCV0 [HINT, Wang; PMID 26496610, 27193682, 31110295, 33707221, 33767390, 33961781, 35271311]; A6JS83 [HINT, HPRD, Wang; PMID 26496610, 33961781, 35271311, 9201987]; A6KCZ1 [HuRI, IntAct; PMID 32296183]; F1LZN9 [HINT, Wang; PMID 35271311, 9201987]; Gtf2f1 [HINT, Wang; PMID 26496610, 35271311]; Lmo2 [HINT, HuRI, IntAct; PMID 33961781, 32296183]; Med26 [HINT, SPIKE; PMID 15175163, 21729782, 26496610, 33961781, 17145710]; Med9 [HINT, SPIKE; PMID 15175163, 35271311, 17145710]; Polr2c [HINT, HPRD, Wang; PMID 26496610, 33961781, 35271311, 9201987]; Polr2e [HINT, HPRD, Wang; PMID 10567706, 26496610, 33961781, 35271311, 9201987]; Polr2f [HINT, HPRD, Wang; PMID 26496610, 27193682, 30190596, 31110295, 33707221, 33767390, 33961781, 35271311, 9201987]; [this gene product] [HINT, HPRD; PMID 16282592, 9201987]; Polr2l-ps1 [HINT, Wang; PMID 33961781, 9201987]; Polr2sl1 [HINT, Wang; PMID 33961781, 9201987]

Target: Polr2g
Identifier: A0A8I6GKH4